Pathway: Epstein-Barr virus infection - Trichechus manatus latirostris (Florida manatee)
KEGG pathway tmu05169
Organism: Trichechus manatus latirostris (Florida manatee) (Eukaryotes > Animals > Mammals > other Eutheria)
Projected from a reference pathway through KEGG orthologs, so not all of it need apply to this organism.
Class: Human Diseases > Infectious disease: viral

## Interactions and regulation (reference wiring, genes placed by orthology)
  Key: -> activation, -| inhibition, => induced expression, =| repressed expression, --- binding, -+- dissociation, ..> indirect effect, -/- lost interaction, ... state change.
  TLR2 -> MYD88
  MYD88 -> IRAK4/IRAK1
  IRAK4/IRAK1 -> TAB1/TAB2
  NFKB1/RELA -+- NFKBIB/NFKBIA/NFKBIE
  NFKB1/RELA => TNF; IL6
  FAS -> FADD
  FADD -> CASP8
  CASP8 -> CASP3; BID
  BID -> BAX/BAK1
  BAX/BAK1 -> 101340375 [CYC] group (101340375 [CYC], 101351271 [CYC], 101354940 [CYC], 101355182 [CYC]) (indirect effect)
  101340375 [CYC] group -> APAF1
  APAF1 -> CASP9
  CASP9 -> CASP3
  EIF2AK2 -> FADD
  RIGI -> MAVS
  MAVS -> the complex of TRAF6 + MAP3K7 + TAB1/TAB2; TRAF3
  the complex of TRAF6 + MAP3K7 + TAB1/TAB2 -> CHUK/IKBKB/IKBKG (phosphorylation)
  CHUK/IKBKB/IKBKG phosphorylates NFKBIB/NFKBIA/NFKBIE
  TRAF3 -> the complex of TBK1 + IKBKE
  the complex of TBK1 + IKBKE -> IRF7; IRF3 (phosphorylation)
  IRF3 => 101341058 [IFNA] group (101341058 [IFNA], 101341314 [IFNA], 101341564 [IFNA], 101342581 [IFNA], 101342828 [IFNA], 101343075 [IFNA], 101343586 [IFNA], 101344616 [IFNA], 101345099 [IFNA], 101350125 [IFNA]); IFNB1
  IRF7 => 101341058 [IFNA] group; IFNB1
  IFNB1 group (IFNB1, 101341058 [IFNA], 101341314 [IFNA], 101341564 [IFNA], 101342581 [IFNA], 101342828 [IFNA], 101343075 [IFNA], 101343586 [IFNA], 101344616 [IFNA], 101345099 [IFNA], 101350125 [IFNA]) -> IFNAR1/IFNAR2
  IFNAR1/IFNAR2 -> JAK1; TYK2
  JAK1 -> the complex of STAT1 + STAT2 + IRF9
  the complex of STAT1 + STAT2 + IRF9 => EIF2AK2; OAS3/OAS1/OAS2; IRF7; CXCL10; ISG15
  TYK2 -> the complex of STAT1 + STAT2 + IRF9
  the complex of TAP1/TAP2 + TAPBP --- the complex of PDIA3 + CALR/101348752 [CALR]
  the complex of PDIA3 + CALR/101348752 [CALR] --- 101340887 [MHC1] group (101340887 [MHC1], 101345748 [MHC1], 101345854 [MHC1], 101346109 [MHC1], 101346365 [MHC1], 101346884 [MHC1], 101347138 [MHC1], 101349740 [MHC1], 101350180 [MHC1], 101359320 [MHC1])
  101340887 [MHC1] group --- B2M
  the complex of SIN3A + CIRSR + NCOR2 + HDAC2/HDAC1 -| RBPJL/RBPJ
  RBPJL/RBPJ => HES1; MYC
  USP7 -> TP53
  TP53 => CDKN1A; GADD45B/GADD45A/GADD45G; BAX; BAK1; DDB2; POLK
  TRAF3/TRAF5 -> PIK3CA group (PIK3CA, PIK3CB, PIK3CD, PIK3R2, PIK3R1, PIK3R3); MAP3K14 (indirect effect)
  MAP3K14 -> CHUK (phosphorylation)
  CHUK -> RELB/NFKB2 (phosphorylation)
  RELB/NFKB2 => ENTPD1/ENTPD3/ENTPD8; CD40; CD44; ITGAL; CD58; ICAM1; VIM; TNFAIP3; BCL2
  PIK3CA group -> Phosphatidylinositol-3,4,5-trisphosphate
  Phosphatidylinositol-3,4,5-trisphosphate -> AKT3/AKT2/AKT1
  NFKB1/RELA => ENTPD1/ENTPD3/ENTPD8; CD40; CD44; ITGAL; CD58; ICAM1; VIM; TNFAIP3; BCL2
  MDM2 -| TP53 (ubiquitination)
  TRADD -> MAP3K14 (indirect effect)
  TRADD -> the complex of TRAF6 + TAB1/TAB2 + MAP3K7; the complex of TRAF2 + RIPK1
  the complex of TRAF2 + RIPK1 -> MAP2K3/MAP2K6
  MAP2K3/MAP2K6 -> MAPK11 group (MAPK11, MAPK12, MAPK14, MAPK13) (phosphorylation)
  MAPK11 group -> JUN (phosphorylation)
  JUN => ENTPD1/ENTPD3/ENTPD8; CD40; CD44; ITGAL; CD58; ICAM1; VIM; TNFAIP3; BCL2
  MAP3K7 -> CHUK/IKBKB/IKBKG; MAP2K4/MAP2K7 (phosphorylation)
  MAP2K4/MAP2K7 -> MAPK8/MAPK10/MAPK9 (phosphorylation)
  MAPK8/MAPK10/MAPK9 -> JUN (phosphorylation)
  NEDD4 -| LYN; SYK (ubiquitination)
  SYK -> PIK3CA group
  PIK3CA group -> RAC1
  LYN -> PIK3CA group
  JAK3 -> the complex of STAT1 + STAT3
  SKP2 -| CDKN1B (ubiquitination)
  CDKN1B -| the complex of CDK4 + CCND1/CCND2/CCND3; the complex of CDK2 + CCNA2 group (CCNA2, CCNA1, CCNE1, CCNE2)
  the complex of CDK2 + CCNA2 group phosphorylates RB1
  RB1 -+- E2F1/E2F2/E2F3
  the complex of CDK4 + CCND1/CCND2/CCND3 phosphorylates RB1
  CDKN1A -| the complex of CDK4 + CCND1/CCND2/CCND3; the complex of CDK2 + CCNA2 group
  SKP2 -> RB1 (ubiquitination)
  111820845 [IGH] -> LYN; SYK
  SYK -> the complex of BTK + BLNK
  SYK -> SYK (indirect effect)
  the complex of BTK + BLNK -> PLCG2
  PLCG2 -> D-myo-Inositol 1,4,5-trisphosphate
  LYN -> the complex of BTK + BLNK
  LYN -> LYN (indirect effect)

## Genes
  PIK3CA (101346849): phosphatidylinositol 4,5-bisphosphate 3-kinase catalytic subunit alpha isoform isoform X1 [K00922; EC 2.7.1.153]
  PIK3CB (101358678): phosphatidylinositol 4,5-bisphosphate 3-kinase catalytic subunit beta isoform isoform X1 [K00922; EC 2.7.1.153]
  PIK3CD (101359658): phosphatidylinositol 4,5-bisphosphate 3-kinase catalytic subunit delta isoform isoform X2 [K00922; EC 2.7.1.153]
  ENTPD1 (101351024): ectonucleoside triphosphate diphosphohydrolase 1 isoform X1 [K01510; EC 3.6.1.5]
  ENTPD3 (101351112): ectonucleoside triphosphate diphosphohydrolase 3 [K01510; EC 3.6.1.5]
  ENTPD8 (101352957): ectonucleoside triphosphate diphosphohydrolase 8 isoform X1 [K01510; EC 3.6.1.5]
  APAF1 (101349393): apoptotic protease-activating factor 1 isoform X1 [K02084]
  CDK4 (101355276): cyclin-dependent kinase 4 [K02089; EC 2.7.11.22]
  BAX (101356564): apoptosis regulator BAX [K02159]
  BCL2 (101347007): apoptosis regulator Bcl-2 isoform X1 [K02161]
  CASP3 (101354307): caspase-3 isoform X1 [K02187; EC 3.4.22.56]
  CDK2 (101355616): cyclin-dependent kinase 2 isoform X2 [K02206; EC 2.7.11.22]
  FADD (101352734): FAS-associated death domain protein [K02373]
  NFKB1 (101351866): nuclear factor NF-kappa-B p105 subunit isoform X1 [K02580]
  NFKBIB (101357924): NF-kappa-B inhibitor beta [K02581]
  PIK3R2 (101343804): phosphatidylinositol 3-kinase regulatory subunit beta [K02649]
  PIK3R1 (101347746): phosphatidylinositol 3-kinase regulatory subunit alpha isoform X1 [K02649]
  PIK3R3 (101351035): phosphatidylinositol 3-kinase regulatory subunit gamma [K02649]
  RIPK1 (101341436): receptor-interacting serine/threonine-protein kinase 1 [K02861; EC 2.7.11.1]
  PSMD2 (101358856): 26S proteasome non-ATPase regulatory subunit 2 [K03028]
  PSMD4 (101345005): 26S proteasome non-ATPase regulatory subunit 4 [K03029]
  PSMD14 (101346477): 26S proteasome non-ATPase regulatory subunit 14 [K03030]
  PSMD8 (101355652): 26S proteasome non-ATPase regulatory subunit 8 [K03031]
  PSMD1 (101355826): 26S proteasome non-ATPase regulatory subunit 1 isoform X3 [K03032]
  PSMD3 (101359024): 26S proteasome non-ATPase regulatory subunit 3 [K03033]
  PSMD12 (101349534): 26S proteasome non-ATPase regulatory subunit 12 [K03035]
  PSMD11 (101345656): 26S proteasome non-ATPase regulatory subunit 11 [K03036]
  PSMD6 (101344747): 26S proteasome non-ATPase regulatory subunit 6 [K03037]
  PSMD7 (101351436): 26S proteasome non-ATPase regulatory subunit 7 [K03038]
  PSMD13 (101340678): 26S proteasome non-ATPase regulatory subunit 13 [K03039]
  PSMC2 (101360911): 26S proteasome regulatory subunit 7 [K03061]
  PSMC1 (101341654): 26S proteasome regulatory subunit 4 [K03062]
  PSMC4 (101356704): 26S proteasome regulatory subunit 6B [K03063]
  PSMC6 (101354396): 26S proteasome regulatory subunit 10B [K03064]
  PSMC3 (101353268): 26S proteasome regulatory subunit 6A [K03065]
  PSMC5 (101353736): 26S proteasome regulatory subunit 8 [K03066]
  TNF (101342656): tumor necrosis factor [K03156]
  CD40 (101345594): tumor necrosis factor receptor superfamily member 5 isoform X2 [K03160]
  TRADD (101341635): tumor necrosis factor receptor type 1-associated DEATH domain protein [K03171]
  TRAF2 (101354911): TNF receptor-associated factor 2 [K03173; EC 2.3.2.27]
  TRAF3 (101347503): TNF receptor-associated factor 3 isoform X1 [K03174]
  TRAF6 (101345331): TNF receptor-associated factor 6 [K03175; EC 2.3.2.27]
  POLK (101359617): DNA polymerase kappa [K03511; EC 2.7.7.7]
  SKP2 (101348198): S-phase kinase-associated protein 2 [K03875]
  MYC (101349786): myc proto-oncogene protein [K04377]
  FAS (101346704): tumor necrosis factor receptor superfamily member 6 isoform X1 [K04390]
  RAC1 (101356054): ras-related C3 botulinum toxin substrate 1 [K04392]
  CASP8 (101344302): caspase-8 isoform X1 [K04398; EC 3.4.22.61]
  CASP9 (101355103): caspase 9 [K04399; EC 3.4.22.62]
  GADD45B (101348099): growth arrest and DNA-damage-inducible protein [K04402]
  GADD45A (101353013): growth arrest and DNA-damage-inducible protein [K04402]
  GADD45G (101361119): growth arrest and DNA-damage-inducible protein [K04402]
  TAB1 (101344618): TGF-beta-activated kinase 1 and MAP3K7-binding protein 1 [K04403]
  TAB2 (101355146): TGF-beta-activated kinase 1 and MAP3K7-binding protein 2 [K04404]
  MAP3K7 (101346094): mitogen-activated protein kinase kinase kinase 7 [K04427; EC 2.7.11.25]
  MAP2K4 (101349700): mitogen-activated protein kinase kinase 4 [K04430; EC 2.7.12.2]
  MAP2K7 (101346746): mitogen-activated protein kinase kinase 7 [K04431; EC 2.7.12.2]
  MAP2K3 (101355711): mitogen-activated protein kinase kinase 3 [K04432; EC 2.7.12.2]
  MAP2K6 (101344286): mitogen-activated protein kinase kinase 6 [K04433; EC 2.7.12.2]
  MAPK8 (101343546): mitogen-activated protein kinase 8/9/10 (c-Jun N-terminal kinase) [K04440; EC 2.7.11.24]
  MAPK10 (101351734): mitogen-activated protein kinase 8/9/10 (c-Jun N-terminal kinase) [K04440; EC 2.7.11.24]
  MAPK9 (101351967): mitogen-activated protein kinase 8/9/10 (c-Jun N-terminal kinase) [K04440; EC 2.7.11.24]
  MAPK11 (101347350): p38 MAP kinase [K04441; EC 2.7.11.24]
  MAPK12 (101352466): p38 MAP kinase [K04441; EC 2.7.11.24]
  MAPK14 (101361614): p38 MAP kinase [K04441; EC 2.7.11.24]
  MAPK13 (101361872): p38 MAP kinase [K04441; EC 2.7.11.24]
  JUN (101361653): transcription factor AP-1 [K04448]
  TP53 (101351852): cellular tumor antigen p53 [K04451]
  AKT3 (101350197): RAC serine/threonine-protein kinase [K04456; EC 2.7.11.1]
  AKT2 (101356099): RAC serine/threonine-protein kinase [K04456; EC 2.7.11.1]
  AKT1 (101360493): RAC serine/threonine-protein kinase [K04456; EC 2.7.11.1]
  MAP3K14 (101343418): mitogen-activated protein kinase kinase kinase 14 [K04466; EC 2.7.11.25]
  CHUK (101341290): inhibitor of nuclear factor kappa-B kinase subunit alpha isoform X1 [K04467; EC 2.7.11.10]
  NFKB2 (101352683): nuclear factor NF-kappa-B p100 subunit isoform X1 [K04469]
  CCND1 (101359745): G1/S-specific cyclin-D1 [K04503]
  STAT3 (101342651): signal transducer and activator of transcription 3 isoform X3 [K04692]
  IRF9 (101354811): interferon regulatory factor 9 [K04693]
  BID (101356396): BH3-interacting domain death agonist [K04726]
  MYD88 (101341326): myeloid differentiation primary response protein MyD88 isoform X1 [K04729]
  IRAK1 (101350273): interleukin-1 receptor-associated kinase 1 [K04730; EC 2.7.11.1]
  IRAK4 (101349224): interleukin-1 receptor-associated kinase 4 isoform X1 [K04733; EC 2.7.11.1]
  NFKBIA (101355353): NF-kappa-B inhibitor alpha [K04734]
  RELA (101361706): transcription factor p65 [K04735]
  IFNAR1 (101361715): interferon alpha/beta receptor 1 isoform X1 [K05130]
  IFNAR2 (101354122): interferon alpha/beta receptor 2 [K05131]
  IL6 (101351590): interleukin-6 [K05405]
  TBK1 (101345902): serine/threonine-protein kinase TBK1 isoform X3 [K05410; EC 2.7.11.10]
  IRF3 (101348880): interferon regulatory factor 3 [K05411]
  101341058: interferon alpha-5-like [K05414]
  101341314: interferon alpha-5-like [K05414]
  101341564: interferon alpha-5-like [K05414]
  101342581: interferon alpha-5-like [K05414]
  101342828: interferon alpha-5-like [K05414]
  101343075: interferon alpha-5-like [K05414]
  101343586: interferon alpha-5-like [K05414]
  101344616: interferon alpha-5-like [K05414]
  101345099: interferon alpha-5-like [K05414]
  101350125: interferon alpha-5-like [K05414]
  IFNB1 (101349610): interferon beta [K05415]
  TAP1 (101341807): antigen peptide transporter 1 isoform X1 [K05653; EC 7.4.2.14]
  TAP2 (101342308): antigen peptide transporter 2 isoform X1 [K05654; EC 7.4.2.14]
  ITGAL (101355641): integrin alpha-L [K05718]
  LYN (101353037): tyrosine-protein kinase Lyn isoform X1 [K05854; EC 2.7.10.2]
  SYK (101351806): tyrosine-protein kinase SYK isoform X2 [K05855; EC 2.7.10.2]
  PLCG2 (101346393): 1-phosphatidylinositol 4,5-bisphosphate phosphodiesterase gamma-2 isoform X1 [K05859; EC 3.1.4.11]
  NFKBIE (101344638): NF-kappa-B inhibitor epsilon [K05872]
  RBPJL (101350933): recombining binding protein suppressor of hairless-like protein [K06053]
  RBPJ (101359358): recombining binding protein suppressor of hairless isoform X1 [K06053]
  HES1 (101350794): transcription factor HES-1 [K06054]
  SNW1 (101342219): SNW domain-containing protein 1 isoform X2 [K06063]
  NCOR2 (101342950): nuclear receptor co-repressor 2 [K06065]
  CIRSR (101340965): CBF1 interacting corepressor [K06066]
  HDAC2 (101342476): histone deacetylase 2 isoform X1 [K06067; EC 3.5.1.98]
  HDAC1 (101357779): histone deacetylase 1 [K06067; EC 3.5.1.98]
  CD44 (101341702): CD44 antigen [K06256]
  101353008: T-cell surface glycoprotein CD3 delta chain isoform X1 [K06450]
  101359660: T-cell surface glycoprotein CD3 epsilon chain isoform X1 [K06451]
  101352744: T-cell surface glycoprotein CD3 gamma chain isoform X1 [K06452]
  CD247 (101345999): T-cell surface glycoprotein CD3 zeta chain isoform X1 [K06453]
  CD19 (101357503): B-lymphocyte antigen CD19 [K06465]
  ICAM1 (101343257): intercellular adhesion molecule 1 [K06490]
  CD58 (105756493): lymphocyte function-associated antigen 3 isoform X1 [K06492]
  RB1 (101355952): retinoblastoma-associated protein isoform X3 [K06618]
  E2F3 (101346679): transcription factor E2F3 isoform X1 [K06620]
  CDKN1B (101360273): cyclin-dependent kinase inhibitor 1B [K06624]
  CDKN1A (101342008): cyclin-dependent kinase inhibitor 1A [K06625]
  CCNE1 (101344099): G1/S-specific cyclin-E1 [K06626]
  CCNE2 (101361662): G1/S-specific cyclin-E2 [K06626]
  CCNA2 (101341432): cyclin-A2 [K06627]
  CCNA1 (101347141): cyclin-A1 [K06627]
  MDM2 (101349408): E3 ubiquitin-protein ligase Mdm2 isoform X1 [K06643; EC 2.3.2.27]
  ADRM1 (101346449): proteasomal ubiquitin receptor ADRM1 isoform X1 [K06691]
  101340887: saoe class I histocompatibility antigen, A alpha chain-like [K06751]
  101345748: H-2 class I histocompatibility antigen, Q10 alpha chain-like isoform X3 [K06751]
  101345854: class I histocompatibility antigen, Gogo-B*0101 alpha chain-like isoform X1 [K06751]
  101346109: class I histocompatibility antigen, Gogo-B*0102 alpha chain-like isoform X1 [K06751]
  101346365: class I histocompatibility antigen, Gogo-B*0103 alpha chain-like [K06751]
  101346884: HLA class I histocompatibility antigen, A-80 alpha chain-like [K06751]
  101347138: HLA class I histocompatibility antigen, B-40 alpha chain-like isoform X1 [K06751]
  101349740: HLA class I histocompatibility antigen, Cw-12 alpha chain-like [K06751]
  101350180: patr class I histocompatibility antigen, B-1 alpha chain-like isoform X1 [K06751]
  101359320: HLA class I histocompatibility antigen, A-80 alpha chain-like [K06751]
  101342567: HLA class II histocompatibility antigen, DP beta 1 chain [K06752]
  101342571: HLA class II histocompatibility antigen, DP beta 1 chain-like [K06752]
  101342817: HLA class II histocompatibility antigen, DP alpha 1 chain isoform X2 [K06752]
  101343065: HLA class II histocompatibility antigen, DO alpha chain [K06752]
  101343312: HLA class II histocompatibility antigen, DM alpha chain isoform X1 [K06752]
  101343573: HLA class II histocompatibility antigen, DM beta chain [K06752]
  101344101: LOW QUALITY PROTEIN: boLa class II histocompatibility antigen, DQB*0101 beta chain-like [K06752]
  101345015: boLa class II histocompatibility antigen, DQB*0101 beta chain-like [K06752]
  101345267: HLA class II histocompatibility antigen, DQ alpha 2 chain-like [K06752]
  101345522: HLA class II histocompatibility antigen, DR alpha chain [K06752]
  101348755: HLA class II histocompatibility antigen, DP alpha 1 chain-like [K06752]
  101361245: LOW QUALITY PROTEIN: DLA class II histocompatibility antigen, DR-1 beta chain-like [K06752]
  111820845: LOW QUALITY PROTEIN: uncharacterized protein LOC111820845 [K06856]
  IKBKB (101351256): inhibitor of nuclear factor kappa-B kinase subunit beta isoform X1 [K07209; EC 2.7.11.10]
  IKBKG (101347574): NF-kappa-B essential modulator isoform X1 [K07210]
  IKBKE (101344779): inhibitor of nuclear factor kappa-B kinase subunit epsilon [K07211; EC 2.7.11.10]
  BTK (101356880): tyrosine-protein kinase BTK isoform X2 [K07370; EC 2.7.10.2]
  BLNK (101351552): B-cell linker protein isoform X1 [K07371]
  VIM (101351342): vimentin [K07606]
  B2M (101355878): beta-2-microglobulin [K08055]
  PDIA3 (101341339): protein disulfide-isomerase A3 [K08056; EC 5.3.4.1]
  101348752: LOW QUALITY PROTEIN: calreticulin-like [K08057]
  CALR (101354484): calreticulin [K08057]
  TAPBP (101352243): TAP binding protein (tapasin) [K08058]
  101340375: cytochrome c [K08738]
  101351271: cytochrome c-like [K08738]
  101354940: LOW QUALITY PROTEIN: cytochrome c-like [K08738]
  101355182: LOW QUALITY PROTEIN: cytochrome c, testis-specific-like [K08738]
  RELB (101349922): transcription factor RelB [K09253]
  E2F2 (101357556): transcription factor E2F2 [K09389]
  IRF7 (101352078): interferon regulatory factor 7 [K09447]
  TRAF5 (101358050): TNF receptor-associated factor 5 [K09849]
  DDB2 (101349998): DNA damage-binding protein 2 [K10140]
  CCND2 (101351510): G1/S-specific cyclin-D2 isoform X1 [K10151]
  CCND3 (101351688): G1/S-specific cyclin-D3 isoform X1 [K10152]
  TLR2 (101342847): toll-like receptor 2 [K10159]
  NEDD4 (101345961): E3 ubiquitin-protein ligase NEDD4 isoform X2 [K10591; EC 2.3.2.26]
  111819117: uncharacterized protein LOC111819117 [K10784]
  101342429: uncharacterized protein LOC101342429 [K10785]
  101361451: LOW QUALITY PROTEIN: uncharacterized protein LOC101361451 [K10785]
  105756611: uncharacterized protein LOC105756611 [K10785]
  SEM1 (101359313): 26S proteasome complex subunit SEM1 [K10881]
  JAK1 (101346613): tyrosine-protein kinase JAK1 [K11217; EC 2.7.10.2]
  JAK3 (101345231): tyrosine-protein kinase JAK3 [K11218; EC 2.7.10.2]
  TYK2 (101357635): non-receptor tyrosine-protein kinase TYK2 [K11219; EC 2.7.10.2]
  STAT1 (101357916): signal transducer and activator of transcription 1-alpha/beta [K11220]
  STAT2 (101348948): signal transducer and activator of transcription 2 [K11221]
  SIN3A (101358392): paired amphipathic helix protein Sin3a [K11644]
  USP7 (101353384): ubiquitin carboxyl-terminal hydrolase 7 [K11838; EC 3.4.19.12]
  TNFAIP3 (101345067): tumor necrosis factor alpha-induced protein 3 isoform X1 [K11859; EC 3.4.19.12]
  ISG15 (101343892): ubiquitin-like protein ISG15 [K12159]
  RIGI (101340796): probable ATP-dependent RNA helicase DDX58 [K12646; EC 5.6.2.6]
  MAVS (101358775): mitochondrial antiviral-signaling protein [K12648]
  CXCL10 (101352998): C-X-C motif chemokine 10 [K12671]
  BAK1 (101341201): bcl-2 homologous antagonist\/killer [K14021]
  OAS3 (101344040): 2'-5'-oligoadenylate synthase 3 [K14216; EC 2.7.7.84]
  OAS1 (101344304): 2'-5'-oligoadenylate synthase 1 isoform X2 [K14216; EC 2.7.7.84]
  OAS2 (101347429): 2'-5'-oligoadenylate synthase 2 isoform X1 [K14216; EC 2.7.7.84]
  EIF2AK2 (101359071): interferon-induced, double-stranded RNA-activated protein kinase isoform X2 [K16195; EC 2.7.11.1]
  BCL2L11 (101352493): bcl-2-like protein 11 isoform X2 [K16341]
  E2F1 (101357348): transcription factor E2F1 [K17454]
  TAPBPL (101342630): tapasin-related protein [K28445]
